A KEGG organism pathway
Organism: Desulfococcus multivorans (Prokaryotes > Bacteria > Thermodesulfobacteriota > Desulfococcus)
Projected from a reference pathway through KEGG orthologs, so not all of it need apply to this organism.

[Reaction sequence 1 (genes listed for only part of it)]
1) D-Glucose 1-phosphate => UDP-glucose. UTP + D-Glucose 1-phosphate <=> Diphosphate + UDP-glucose (R00289, EC 2.7.7.9). Catalysed by UTP--glucose-1-phosphate uridylyltransferase: Dmul_08870.
2) UDP-glucose => Amylose. Reaction R00292. No gene is listed for this step.
3) From the substrate of step 1: D-Glucose 1-phosphate => ADP-glucose. Reaction R00948. No gene is listed for this step.
4) ADP-glucose => Amylose. ADP-glucose + Amylose <=> ADP + Amylose (R02421, EC 2.4.1.21). Catalysed by starch synthase: glgA (Dmul_22270).
5) Amylose <=> Starch (R02110, EC 2.4.1.18). Catalysed by 1,4-alpha-glucan branching enzyme: glgB (Dmul_18060).

[Reaction sequence 2]
1) Starch => D-Glucose 1-phosphate. Starch + Orthophosphate <=> Amylose + D-Glucose 1-phosphate (R02111, EC 2.4.1.1). Catalysed by glycogen phosphorylase: glg3 (Dmul_22280), glpV (Dmul_01560), glgP1 (Dmul_16000), glgP2 (Dmul_16810).
2) D-Glucose 1-phosphate <=> D-Glucose 6-phosphate (R08639, EC 5.4.2.2). Catalysed by phosphoglucomutase: pgm (Dmul_19130); phosphomannomutase / phosphoglucomutase: algC (Dmul_39060).

[Further reactions]
D-Glucose 1-phosphate => CDP-glucose. CTP + D-Glucose 1-phosphate <=> Diphosphate + CDP-glucose (R00956, EC 2.7.7.33). Catalysed by glucose-1-phosphate cytidylyltransferase: rfbF (Dmul_32730).
D-Glucose => D-Glucose 6-phosphate. ATP + D-Glucose <=> ADP + D-Glucose 6-phosphate (R00299, EC 2.7.1.2). Catalysed by glucokinase: glk (Dmul_14010).
D-Glucose 6-phosphate <=> D-Fructose 6-phosphate (R00771, EC 5.3.1.9). Catalysed by glucose-6-phosphate isomerase: pgi (Dmul_38130).
alpha-Maltose 1-phosphate => Amylose. alpha-Maltose 1-phosphate + Amylose(n) <=> Orthophosphate + Amylose(n+2) (R09994, EC 2.4.99.16). Catalysed by starch synthase (maltosyl-transferring): Dmul_22360.
UDP-glucose => Sucrose 6'-phosphate. UDP-glucose + D-Fructose 6-phosphate <=> UDP + Sucrose 6'-phosphate (R00766, EC 2.4.1.14). Catalysed by sucrose-phosphate synthase: Dmul_00730.
D-Fructose => D-Fructose 6-phosphate. ATP + D-Fructose <=> ADP + D-Fructose 6-phosphate (R00760, EC 2.7.1.4). Catalysed by fructokinase: Dmul_00740.
D-Fructose + UDP-glucose => Sucrose. UDP-glucose + D-Fructose <=> UDP + Sucrose (R00806, EC 2.4.1.13). Catalysed by sucrose synthase: Dmul_00720.
Sucrose => D-Fructose + Amylose. Sucrose + Amylose <=> D-Fructose + Amylose (R01823, EC 2.4.1.4). Catalysed by amylosucrase: Dmul_00750.

Name of this pathway: Starch and sucrose metabolism - Desulfococcus multivorans
KEGG pathway dml00500
Class: Metabolism > Carbohydrate metabolism
